Gamma-glutamyl cycle

Organism: Beta vulgaris
Source: Plant Reactome R-BVU-1119342

Inferred computationally, by protein orthology, from the curated rice pathway; names of forms and residue numbers follow that pathway's proteins.

Parent pathway: Cofactor biosyntheses

Steps (the source gives no order):

Reaction 1: 5-oxoprolinase (ATP-hydrolysing)
Equation: OPRO + H2O + ATP -> L-Glu + Pi + ADP
Compartment: cytosol
Enzyme or catalyst: LOC104899516, 5-oxoprolinase (ATP-hydrolyzing) activity (EC 3.5.2.9)
Where:
  OPRO = 5-oxo-L-prolinate
  L-Glu = L-glutamate(1-)

Reaction 2: glutathione synthetase
Equation: gGluCys + ATP + Gly -> GSH + Pi + ADP
Compartment: cytosol
Enzyme or catalyst: LOC104891052, glutathione synthase activity (EC 6.3.2.3)
Where:
  gGluCys = L-gamma-glutamyl-L-cysteinate(1-)
  Gly = glycine zwitterion
  GSH = glutathionate(1-)

Members (2): LOC104891052, LOC104899516